One subsystem of KBase model GCF_001189535.1, a genome-scale metabolic model of Arsenicicoccus sp. oral taxon 190: 8 reactions and 15 genes.
The model file names no subsystems; reactions are grouped by the subsystem or pathway that their identifiers have in BiGG, VMH, KEGG or MetaCyc, so a group may be only a fragment of its pathway.

reaction | equation | compartment | EC | gene rule | PMID
nitrite transport in via proton symport, reversible | H+ [extracellular space] + Nitrite [extracellular space] <=> H+ [cytosol] + Nitrite [cytosol] | several | - | ADJ73_RS06920 and ADJ73_RS06925 | -
Cadmium-translocating P-type ATPase | H2O [cytosol] + ATP [cytosol] + Cd2+ [cytosol] => ADP [cytosol] + Phosphate [cytosol] + H+ [cytosol] + Cd2+ [extracellular space] | several | 3.6.3.3, 3.6.3.46, 3.A.3.-.- | ADJ73_RS04915 and ADJ73_RS08415 and ADJ73_RS05765 and ADJ73_RS03580 and ADJ73_RS04255 | -
iron (II) transport via ABC system | H2O [cytosol] + ATP [cytosol] + Fe2+ [extracellular space] => ADP [cytosol] + Phosphate [cytosol] + H+ [cytosol] + Fe2+ [cytosol] | several | - | ADJ73_RS00345 | -
phosphate-transporting ATPase | H2O [cytosol] + ATP [cytosol] + Phosphate [extracellular space] <=> ADP [cytosol] + 2 Phosphate [cytosol] + H+ [cytosol] | several | 3.6.3.27, 3.A.1.7.-, 7.3.2.1 | ADJ73_RS01360 and ADJ73_RS01355 and ADJ73_RS01350 and ADJ73_RS01345 | -
zinc transport via ABC system | H2O [cytosol] + ATP [cytosol] + Zn2+ [extracellular space] => ADP [cytosol] + Phosphate [cytosol] + Zn2+ [cytosol] + H+ [cytosol] | several | 3.A.1.15.-, 7.2.2.s | ADJ73_RS07010 and ADJ73_RS07020 | -
sulfate-transporting ATPase | H2O [cytosol] + ATP [cytosol] + Sulfate [extracellular space] => ADP [cytosol] + Phosphate [cytosol] + Sulfate [cytosol] + H+ [cytosol] | several | 3.6.3.25 | ADJ73_RS10115 | -
ATP phosphohydrolase (ferric-ion-transporting) | H2O [cytosol] + ATP [cytosol] + fe3 [extracellular space] => ADP [cytosol] + Phosphate [cytosol] + H+ [cytosol] + fe3 [cytosol] | several | 3.6.3.30, 7.2.2.e | - | -
Mercury (Hg+2) ABC transporter | H2O [cytosol] + ATP [cytosol] + Hg2+ [cytosol] => ADP [cytosol] + Phosphate [cytosol] + H+ [cytosol] + Hg2+ [extracellular space] | several | - | ADJ73_RS04915 and ADJ73_RS08415 and ADJ73_RS05765 and ADJ73_RS03580 and ADJ73_RS04255 | -

Subsystem: Inorganic Ion Transport and Metabolism